MapMan bin: RNA processing > pre-mRNA splicing > U6-associated LSm accessory ribonucleoprotein complex > component LSm8
Species: Durio zibethinus
Database: MapMan bin assignment (PLAZA 5.0)
Identifier: 16.2.3.8
Parent bin: RNA processing > pre-mRNA splicing > U6-associated LSm accessory ribonucleoprotein complex

Genes assigned to this bin (2):
- Duzib170G0036
- Duzib213G0870
